One subsystem of Schizosaccharomyces_pombe (Yeast-Species-GEMs, models), a genome-scale metabolic model of Schizosaccharomyces pombe: 22 reactions and 19 genes.

reaction | equation | compartment | EC | gene rule | PMID
4-aminobutyrate transaminase | 2-oxoglutarate + gamma-aminobutyrate -> L-glutamate + succinic semialdehyde | cytoplasm | 2.6.1.19 | GABAT_SCHPO | -
acetyl-CoA synthetase | acetate + ATP + CoA -> acetyl-CoA + AMP + diphosphate | cytoplasm | 6.2.1.1 | ACSA_SCHPO | -
acetyl-CoA C-acetyltransferase | 2 acetyl-CoA <-> acetoacetyl-CoA + CoA | cytoplasm | 2.3.1.9 | THIL_SCHPO | -
acetyl-CoA carboxylase, reaction | acetyl-CoA + ATP + bicarbonate -> ADP + H+ + malonyl-CoA + phosphate | cytoplasm | 6.3.4.14 | BPL1_SCHPO and ACAC_SCHPO | -
acetyl-CoA synthetase | acetate + ATP + CoA -> acetyl-CoA + AMP + diphosphate | mitochondrion | 6.2.1.1 | ACSA_SCHPO | -
acetyl-CoA C-acetyltransferase | 2 acetyl-CoA <-> acetoacetyl-CoA + CoA | mitochondrion | 2.3.1.9 | THIL_SCHPO | -
acetyl-Coa carboxylase | acetyl-CoA + ATP + bicarbonate -> ADP + H+ + malonyl-CoA + phosphate | mitochondrion | 6.3.4.14, 6.4.1.2 | ACAC_SCHPO | -
acetyl-CoA synthetase nuclear | acetate + ATP + CoA -> acetyl-CoA + AMP + diphosphate | nucleus | 6.2.1.1 | ACSA_SCHPO | -
glycine cleavage system | L-glycine + NAD + THF -> 5,10-methylenetetrahydrofolate + ammonium + CO2 + NADH | mitochondrion | 1.4.4.2, 1.8.1.4, 2.1.2.10 | GCSH_SCHPO and GCST_SCHPO and DLDH_SCHPO and GCSP_SCHPO | -
itaconate-CoA ligase (ADP-forming) | ATP + CoA + itaconate <-> ADP + itaconyl-CoA + phosphate | mitochondrion | 6.2.1.5 | SUCB_SCHPO and SUCA_SCHPO | -
L-lactaldehyde:NADP+ 1-oxidoreductase | H+ + methylglyoxal + NADPH -> (S)-lactaldehyde + NADP(+) | cytoplasm | 1.1.1.-, 1.1.1.21, 1.1.1.265, 1.1.1.283 | YAUB_SCHPO or YKJ7_SCHPO | -
pyruvate dehydrogenase | CoA + NAD + pyruvate -> acetyl-CoA + CO2 + NADH | mitochondrion | 1.2.4.1, 1.8.1.4, 2.3.1.12 | ODPB_SCHPO and ODPA_SCHPO and DLDH_SCHPO and ODPX_SCHPO and ODP2_SCHPO | -
tetrahydrofolate aminomethyltransferase | 5,10-methenyl-THF + H2O -> 5-formyltetrahydrofolic acid + H+ | mitochondrion | 1.4.4.2, 1.8.1.4, 2.1.2.10 | GCSH_SCHPO and GCST_SCHPO and DLDH_SCHPO and GCSP_SCHPO | -
glycine-cleavage complex (lipoamide) | H+ + L-glycine + lipoamide -> CO2 + S(8)-aminomethyldihydrolipoamide | mitochondrion | 1.4.4.2, 1.8.1.4, 2.1.2.10 | GCSH_SCHPO and GCST_SCHPO and DLDH_SCHPO and GCSP_SCHPO | -
glycine-cleavage system (lipoamide) | S(8)-aminomethyldihydrolipoamide + THF -> 5,10-methylenetetrahydrofolate + ammonium + dihydrolipoamide | mitochondrion | 1.4.4.2, 1.8.1.4, 2.1.2.10 | GCSH_SCHPO and GCST_SCHPO and DLDH_SCHPO and GCSP_SCHPO | -
glycine-cleavage complex (lipoamide) | dihydrolipoamide + NAD -> H+ + lipoamide + NADH | mitochondrion | 1.2.4.2, 1.4.4.2, 1.8.1.4, 2.1.2.10, 2.3.1.61 | (GCSH_SCHPO and GCST_SCHPO and DLDH_SCHPO and GCSP_SCHPO) or (ODO2_SCHPO and DLDH_SCHPO and ODO1_SCHPO) | -
oxoglutarate dehydrogenase (lipoamide) | 2-oxoglutarate + H+ + lipoamide -> CO2 + S(8)-succinyldihydrolipoamide | mitochondrion | 1.2.4.2, 1.8.1.4, 2.3.1.61 | ODO2_SCHPO and DLDH_SCHPO and ODO1_SCHPO | -
oxoglutarate dehydrogenase (dihydrolipoamide S-succinyltransferase) | CoA + S(8)-succinyldihydrolipoamide -> dihydrolipoamide + succinyl-CoA | mitochondrion | 1.2.4.2, 1.8.1.4, 2.3.1.61 | ODO2_SCHPO and DLDH_SCHPO and ODO1_SCHPO | -
succinate-CoA ligase (ADP-forming) | ADP + phosphate + succinyl-CoA -> ATP + CoA + succinate | mitochondrion | 6.2.1.5 | SUCB_SCHPO and SUCA_SCHPO | -
glycine-cleavage complex (lipoylprotein) | H+ + L-glycine + lipoylprotein -> CO2 + S(8)-aminomethyldihydrolipoylprotein | mitochondrion | 1.4.4.2, 1.8.1.4, 2.1.2.10 | GCSH_SCHPO and GCST_SCHPO and DLDH_SCHPO and GCSP_SCHPO | -
glycine-cleavage complex (lipoylprotein) | S(8)-aminomethyldihydrolipoylprotein + THF -> 5,10-methylenetetrahydrofolate + ammonium + dihydrolipoylprotein | mitochondrion | 1.4.4.2, 1.8.1.4, 2.1.2.10 | GCSH_SCHPO and GCST_SCHPO and DLDH_SCHPO and GCSP_SCHPO | -
glycine-cleavage complex (lipoylprotein) | dihydrolipoylprotein + NAD -> H+ + lipoylprotein + NADH | mitochondrion | 1.4.4.2, 1.8.1.4, 2.1.2.10 | GCSH_SCHPO and GCST_SCHPO and DLDH_SCHPO and GCSP_SCHPO | -

Subsystem: Propanoate metabolism